MapMan bin: Protein biosynthesis > ribosome biogenesis > small ribosomal subunit (SSU) > SSU processome > pre-40S ribosomal subunit nuclear assembly > UtpC module
Species: Setaria viridis
Database: MapMan bin assignment (PLAZA 5.0)
Identifier: 17.1.3.2.1.4
Parent bin: Protein biosynthesis > ribosome biogenesis > small ribosomal subunit (SSU) > SSU processome > pre-40S ribosomal subunit nuclear assembly
Child terms with annotated genes: Protein biosynthesis > ribosome biogenesis > small ribosomal subunit (SSU) > SSU processome > pre-40S ribosomal subunit nuclear assembly > UtpC module > assembly factor (UTP22) (1); Protein biosynthesis > ribosome biogenesis > small ribosomal subunit (SSU) > SSU processome > pre-40S ribosomal subunit nuclear assembly > UtpC module > assembly factor (RRP7) (1)

Protein biosynthesis > ribosome biogenesis > small ribosomal subunit (SSU) > SSU processome > pre-40S ribosomal subunit nuclear assembly > UtpC module > assembly factor (UTP22) (1):
- LOC117864458 (uncharacterized LOC117864458)

Protein biosynthesis > ribosome biogenesis > small ribosomal subunit (SSU) > SSU processome > pre-40S ribosomal subunit nuclear assembly > UtpC module > assembly factor (RRP7) (1):
- LOC117836493 (uncharacterized LOC117836493)
